Galactose metabolism in Segatella oris C735

Class: Carbohydrate metabolism. Proteins placed by automatic annotation (unreviewed entries).

Member: UDP-glucose 4-epimerase (EC 5.1.3.2). Genes: HMPREF0665_00026 (D7NAK8)
  UDP-alpha-D-glucose = UDP-alpha-D-galactose [RHEA:22168]
